Organism: Mus musculus (translated from human by orthology)

Regulation collected from pathway and interaction resources:
Fos (Protein c-Fos) regulates transcription of [this gene product] [ENCODE-proximal, PAZAR, ReMap, DoRothEA confidence B; PMID 20139302]
Foxp3 (Forkhead box protein P3) regulates transcription of [this gene product] [HTRIdb; PMID 20554955]
Binding partners, no direction known: Ago1 [DIP, HINT, IntAct, Lit-BM-17; PMID 17891150, 19383768, 24043833, 35271311, 19470757, 24778252]; Pabpc1 [ELM, HINT, IntAct; PMID 21063388, 21981923]; Ubqln4 [HPRD, SPIKE; PMID 16713569, 17145710]

Target: Tnrc6b
Identifier: Q8BKI2
Protein name: Trinucleotide repeat-containing gene 6B protein